Protein lipoylation via endogenous pathway in Wallemia ichthyophaga EXF-994

Class: Protein modification. Proteins placed by automatic annotation (unreviewed entries).

Sub-pathway: protein N(6)-(lipoyl)lysine from octanoyl-[acyl-carrier-protein]
Step 1 of 2: lipoyl(octanoyl) transferase (EC 2.3.1.181). Genes: J056_000107 (R9ARD8)
  octanoyl-[ACP] + L-lysyl-[protein] = N(6)-octanoyl-L-lysyl-[protein] + holo-[ACP] + H(+) [RHEA:17665]
Step 2 of 2: lipoyl synthase (EC 2.8.1.8). Genes: J056_002443 (R9AAH0)
  [[Fe-S] cluster scaffold protein carrying a second [4Fe-4S](2+) cluster] + N(6)-octanoyl-L-lysyl-[protein] + 2 oxidized [2Fe-2S]-[ferredoxin] + 2 S-adenosyl-L-methionine + 4 H(+) = [[Fe-S] cluster scaffold protein] + N(6)-[(R)-dihydrolipoyl]-L-lysyl-[protein] + 4 Fe(3+) + 2 hydrogen sulfide + 2 5'-deoxyadenosine + 2 L-methionine + 2 reduced [2Fe-2S]-[ferredoxin] [RHEA:16585]
